Organism: Brevibacterium linens. Proteins placed by automatic annotation (unreviewed entries).

Member: anhydro-N-acetylmuramic acid kinase (EC 2.7.1.170). Genes: anmK (AE0388_1893, A0A0B9A9N8)
  1,6-anhydro-N-acetyl-beta-muramate + ATP + H2O = N-acetyl-D-muramate 6-phosphate + ADP + H(+) [RHEA:24952]

Pathway: 1,6-anhydro-N-acetylmuramate degradation (amino-sugar metabolism) in Brevibacterium linens.
